Hydrogen sulfide biosynthesis in Ureibacillus yapensis

Class: Sulfur metabolism. Proteins placed by automatic annotation (unreviewed entries).

Sub-pathway: sulfite from sulfate
Step 1 of 3: sulfate adenylyltransferase (EC 2.7.7.4). Genes: sat (D1B33_10390, A0A396S7Y3)
  sulfate + ATP + H(+) = adenosine 5'-phosphosulfate + diphosphate [RHEA:18133]
Step 2 of 3: adenylyl-sulfate kinase (EC 2.7.1.25). Genes: cysC (D1B33_10385, A0A396S7W6)
  adenosine 5'-phosphosulfate + ATP = 3'-phosphoadenylyl sulfate + ADP + H(+) [RHEA:24152]

Sub-pathway: hydrogen sulfide from sulfite (NADPH route)
Step 1 of 1: assimilatory sulfite reductase (NADPH) (EC 1.8.1.2). Genes: cysI (D1B33_16065, A0A396S3Q6)
  hydrogen sulfide + 3 NADP(+) + 3 H2O = sulfite + 3 NADPH + 4 H(+) [RHEA:13801]
